Organism: Saccharum spontaneum
Source: MapMan bin assignment (PLAZA 5.0)

Phosphocholine phosphatase (9):
Sspon.03G0007560-1A, Sspon.03G0007560-2B, Sspon.03G0011940-1A, Sspon.03G0011940-1P, Sspon.03G0011940-2B, Sspon.03G0011940-3C, Sspon.04G0027360-1B, Sspon.04G0027360-2C, Sspon.04G0027360-3D

Kinase (10):
Sspon.03G0007680-1A, Sspon.03G0007680-1P, Sspon.03G0007680-2B, Sspon.03G0007680-2P, Sspon.03G0007680-3D, Sspon.03G0007680-3P, Sspon.03G0022300-1A, Sspon.03G0022300-2B, Sspon.03G0022300-3C, Sspon.03G0045820-1D

MapMan bin: Lipid metabolism > glycerolipid biosynthesis > phosphatidylcholine > choline homeostasis
Identifier: 5.2.5.5
Parent bin: Lipid metabolism > glycerolipid biosynthesis > phosphatidylcholine
Child terms with annotated genes: Lipid metabolism > glycerolipid biosynthesis > phosphatidylcholine > choline homeostasis > phosphocholine phosphatase (9); Lipid metabolism > glycerolipid biosynthesis > phosphatidylcholine > choline homeostasis > choline kinase (10)
